# Glycerolipid metabolism - Gluconobacter sphaericus
KEGG pathway gsp00561
Organism: Gluconobacter sphaericus (Prokaryotes > Bacteria > Alphaproteobacteria > Gluconobacter)
Projected from a reference pathway through KEGG orthologs, so not all of it need apply to this organism.
Class: Metabolism > Lipid metabolism

## Reactions
1-Acyl-sn-glycerol 3-phosphate => Phosphatidate. Phosphatidate + CoA <=> 1-Acyl-sn-glycerol 3-phosphate + Acyl-CoA (R02241, EC 2.3.1.51). Catalysed by 1-acyl-sn-glycerol-3-phosphate acyltransferase: IGS75_01890.
Glycerol => sn-Glycerol 3-phosphate. ATP + Glycerol <=> ADP + sn-Glycerol 3-phosphate (R00847, EC 2.7.1.30). Catalysed by glycerol kinase: glpK (IGS75_11820).
Acyl phosphate + sn-Glycerol 3-phosphate => 1-Acyl-sn-glycerol 3-phosphate. Acyl phosphate + sn-Glycerol 3-phosphate <=> 1-Acyl-sn-glycerol 3-phosphate + Orthophosphate (R12241, EC 2.3.1.275). Catalysed by acyl phosphate:glycerol-3-phosphate acyltransferase: plsY (IGS75_06940).
Acyl-[acyl-carrier protein] => Acyl phosphate. Acyl-[acyl-carrier protein] + Orthophosphate <=> Acyl phosphate + Acyl-carrier protein (R12240, EC 2.3.1.274). Catalysed by phosphate acyltransferase: plsX (IGS75_00590).
